# Methylglyoxal Degradation I (SMP0335920, PW341655)

Organism: Hafnia alvei ATCC 51873
Category: Metabolite Pathway / Metabolic
Propagated by homology from SMP0002125

## Reactions among these elements
1. S-Lactoylglutathione <=> Glutathione + Pyruvaldehyde; enzyme: Lactoylglutathione lyase, lactoylglutathione lyase

## Compounds and other labels in the diagram
Glutathione; Hydrogen Ion; L-Lactic acid; Nickel; Pyruvaldehyde; Pyruvic acid; S-Lactoylglutathione; Ubiquinol-6; Ubiquinone-6; Water

## Description
The degradation of methylglyoxal starts with methylglyoxal being degraded by interacting with glutathione and a glyoxalase resulting in the release of a (R)-S-lactoylglutatione. This compound in turn reacts with a water molecule through a glyoxalase II resulting in the releas of glutathione, a hydrogen ion and an R-lactate. The R-lactate in turn reacts with an ubiquinone through a D-lactate dehydrogenase resulting in the release of an ubiquinol and a pyruvate which can then be incorporated the pyruvate metabolism